Protein neddylation in Gossypium australe

Class: Protein modification. Proteins placed by automatic annotation (unreviewed entries).

Other members. Genes: EPI10_017718 (A0A5B6UCY1), EPI10_005708 (A0A5B6WRM1)
